Sphingolipid metabolism in Rhodotorula diobovata

Class: Lipid metabolism. Proteins placed by automatic annotation (unreviewed entries).

Other members. Genes: DMC30DRAFT_350356 (A0A5C5FZM0), DMC30DRAFT_348638 (A0A5C5G119)
